secondary metabolism > sulfur-containing > glucosinolates > degradation
Eucalyptus grandis, MapMan bin assignment (MapMan 3, Phytozome 201)

Identifier: 16.5.1.3
Parent bin: secondary metabolism > sulfur-containing > glucosinolates
Child terms with annotated genes: secondary metabolism > sulfur-containing > glucosinolates > degradation > nitrilespecifier protein (1); secondary metabolism > sulfur-containing > glucosinolates > degradation > nitrilase (4)

secondary metabolism > sulfur-containing > glucosinolates > degradation > nitrilespecifier protein (1):
- LOC104445708 (tRNA wybutosine-synthesizing protein 2/3/4)

secondary metabolism > sulfur-containing > glucosinolates > degradation > nitrilase (4):
LOC104421328, EUGRSUZ_B01705, EUGRSUZ_J01565, EUGRSUZ_L02100
